Non-homologous end-joining - Sphingosinicella wutangchuni LY54
KEGG pathway swu03450
Organism: Sphingosinicella wutangchuni LY54 (Prokaryotes > Bacteria > Alphaproteobacteria > Sphingomonas)
Genes are placed on KEGG's reference pathway by orthology. The organism may not use every step.
Only part of this genome's gene assignments is listed here.
Class: Genetic Information Processing > Replication and repair

[Genes]
* ligD (SH591_03425): bifunctional non-homologous end joining protein LigD [K01971; EC 6.5.1.1]
